Vesicle trafficking > exocytic trafficking > cross-kingdom extracellular vesicle trafficking > regulatory protein (TET8/9)
Spirodela polyrhiza, MapMan bin assignment (MapMan store resource 545)

Identifier: 22.4.4.1
Parent bin: Vesicle trafficking > exocytic trafficking > cross-kingdom extracellular vesicle trafficking

Genes assigned to this bin (2):
- spipo28g0014500
- spipo12g0051100
